Organism: Oryzias sinensis. Proteins placed by automatic annotation (unreviewed entries).

Sub-pathway: L-cysteine from L-homocysteine and L-serine
Step 1 of 2: cystathionine beta-synthase (EC 4.2.1.22). Genes: ENSOSIG00000013099.1 (A0A8C7YBZ4)
  L-homocysteine + L-serine = L,L-cystathionine + H2O [RHEA:10112]
Step 2 of 2: cystathionine gamma-lyase (EC 4.4.1.1); homocysteine desulfhydrase (EC 4.4.1.2). Genes: ENSOSIG00000013499.1 (A0A8C7YCF3)
  L,L-cystathionine + H2O = 2-oxobutanoate + L-cysteine + NH4(+) [RHEA:14005]
  L-homocysteine + H2O = 2-oxobutanoate + hydrogen sulfide + NH4(+) + H(+) [RHEA:14501]
  L-cysteine + H2O = hydrogen sulfide + pyruvate + NH4(+) + H(+) [RHEA:24931]
  L-homoserine = 2-oxobutanoate + NH4(+) [RHEA:24923]
  L-selenocystathionine + H2O = L-selenocysteine + 2-oxobutanoate + NH4(+) [RHEA:31151]
Step 2 of 2: cystathionine gamma-lyase (EC 4.4.1.1); homocysteine desulfhydrase (EC 4.4.1.2). Genes: ENSOSIG00000013499.1 (A0A8C8DS56)
  L,L-cystathionine + H2O = 2-oxobutanoate + L-cysteine + NH4(+) [RHEA:14005]
  L-homoserine = 2-oxobutanoate + NH4(+) [RHEA:24923]
  L-homocysteine + H2O = 2-oxobutanoate + hydrogen sulfide + NH4(+) + H(+) [RHEA:14501]
  L-cysteine + H2O = hydrogen sulfide + pyruvate + NH4(+) + H(+) [RHEA:24931]
  L-selenocystathionine + H2O = L-selenocysteine + 2-oxobutanoate + NH4(+) [RHEA:31151]
Step 2 of 2: cystathionine gamma-lyase (EC 4.4.1.1); homocysteine desulfhydrase (EC 4.4.1.2). Genes: ENSOSIG00000013499.1 (A0A8C7YEN1)
  L,L-cystathionine + H2O = 2-oxobutanoate + L-cysteine + NH4(+) [RHEA:14005]
  L-cysteine + H2O = hydrogen sulfide + pyruvate + NH4(+) + H(+) [RHEA:24931]
  L-homocysteine + H2O = 2-oxobutanoate + hydrogen sulfide + NH4(+) + H(+) [RHEA:14501]
  L-homoserine = 2-oxobutanoate + NH4(+) [RHEA:24923]
  L-selenocystathionine + H2O = L-selenocysteine + 2-oxobutanoate + NH4(+) [RHEA:31151]

Not placed at a step:
Other members. Genes: ENSOSIG00000021785.1 (A0A8C7ZNP4)

Pathway: L-cysteine biosynthesis (amino-acid biosynthesis) in Oryzias sinensis.
